Organism: Fundicoccus culcitae DM20194951, genome GCF_024661895.1 (Bacilli); 4 of 7 orthologous groups of one pathway present.

- NrdD, Anaerobic ribonucleoside-triphosphate reductase (COG1328; EC 1.1.98.6): NRE15_RS12215 (WP_313793162.1, 747 aa)
  a ribonucleoside 5'-triphosphate + formate + H(+) = a 2'-deoxyribonucleoside 5'-triphosphate + CO2 + H2O
- Dut, dUTP pyrophosphatase (dUTPase) (COG0756; EC 3.6.1.23): NRE15_RS08975 (WP_313792546.1, 177 aa)
  dUTP + H2O = dUMP + diphosphate + H(+)
- ThyA, Thymidylate synthase (COG0207; EC 2.1.1.45): NRE15_RS01780 (WP_313793907.1, 314 aa)
  dUMP + (6R)-5,10-methylene-5,6,7,8-tetrahydrofolate = 7,8-dihydrofolate + dTMP
- Tmk, Thymidylate kinase (COG0125; EC 2.7.4.9): NRE15_RS09510 (WP_313792644.1, 211 aa)
  dTMP + ATP = dTDP + ADP
Not found in this genome: Dcd (COG0717), Dut2 (COG4508), ThyX (COG1351)

Pathway or system: Thymidylate biosynthesis.
